# Starch and sucrose metabolism - Alicyclobacillus dauci
KEGG pathway adau00500
Organism: Alicyclobacillus dauci (Prokaryotes > Bacteria > Bacilli > Alicyclobacillus)
Projected from a reference pathway through KEGG orthologs, so not all of it need apply to this organism.
Class: Metabolism > Carbohydrate metabolism

## Reactions
- D-Glucose 1-phosphate => UDP-glucose. UTP + D-Glucose 1-phosphate <=> Diphosphate + UDP-glucose (R00289, EC 2.7.7.9). Catalysed by UTP--glucose-1-phosphate uridylyltransferase: galU (NZD86_08305).
- D-Glucose 1-phosphate <=> D-Glucose 6-phosphate (R08639, EC 5.4.2.2). Catalysed by phosphoglucomutase: NZD86_03930.
- D-Glucose 1-phosphate => CDP-glucose. CTP + D-Glucose 1-phosphate <=> Diphosphate + CDP-glucose (R00956, EC 2.7.7.33). Catalysed by glucose-1-phosphate cytidylyltransferase: rfbF (NZD86_04050).
- D-Glucose => D-Glucose 6-phosphate. ATP + D-Glucose <=> ADP + D-Glucose 6-phosphate (R00299, EC 2.7.1.2). Catalysed by glucokinase: NZD86_01610, NZD86_06670, NZD86_10600.
- D-Glucose 6-phosphate <=> D-Fructose 6-phosphate (R00771, EC 5.3.1.9). Catalysed by glucose-6-phosphate isomerase: NZD86_10615.
- alpha,alpha'-Trehalose 6-phosphate => D-Glucose + D-Glucose 6-phosphate. H2O + alpha,alpha'-Trehalose 6-phosphate <=> D-Glucose + D-Glucose 6-phosphate (R00837, EC 3.2.1.93). Catalysed by trehalose-6-phosphate hydrolase: treC (NZD86_15265).
- alpha,alpha-Trehalose => alpha,alpha'-Trehalose 6-phosphate. alpha,alpha-Trehalose + Protein N(pi)-phospho-L-histidine <=> alpha,alpha'-Trehalose 6-phosphate + Protein histidine (R02780, EC 2.7.1.201). Catalysed by sugar PTS system EIIA component: NZD86_15275, NZD86_17680; trehalose PTS system EIIBC or EIIBCA component: treP (NZD86_15270).
- Cellobiose => D-Glucose. Cellobiose + H2O <=> 2 D-Glucose (R00306, EC 3.2.1.21). Catalysed by beta-glucosidase: NZD86_03595.
- 6-Phospho-beta-D-glucosyl-(1,4)-D-glucose => D-Glucose 6-phosphate + D-Glucose. 6-Phospho-beta-D-glucosyl-(1,4)-D-glucose + H2O <=> D-Glucose + D-Glucose 6-phosphate (R00839, EC 3.2.1.86). Catalysed by 6-phospho-beta-glucosidase: NZD86_17620.
- Cellodextrin => Cellobiose + D-Glucose. Cellodextrin + (n-2) H2O <=> (n-2) D-Glucose + Cellobiose (R02887, EC 3.2.1.21). Catalysed by beta-glucosidase: NZD86_03595.
- Maltose => Maltose 6'-phosphate. Protein N(pi)-phospho-L-histidine + Maltose <=> Protein histidine + Maltose 6'-phosphate (R04111, EC 2.7.1.208). Catalysed by sugar PTS system EIIA component: NZD86_15275, NZD86_17680.
- D-Fructose => D-Fructose 6-phosphate. ATP + D-Fructose <=> ADP + D-Fructose 6-phosphate (R00760, EC 2.7.1.4). Catalysed by fructokinase: NZD86_06755.
- beta-D-Glucoside => D-Glucose. beta-D-Glucoside + H2O <=> D-Glucose + ROH (R03527, EC 3.2.1.21). Catalysed by beta-glucosidase: NZD86_03595.

## Compounds on the reference map, across all species
UDP-glucose; D-Glucose; D-Fructose 6-phosphate; Sucrose; D-Glucose 6-phosphate; D-Fructose; D-Glucose 1-phosphate; Cellobiose; Maltose; Isomaltose; Starch; Dextran; GDP-glucose; ADP-glucose; CDP-glucose; beta-D-Glucose 1-phosphate; alpha,alpha'-Trehalose 6-phosphate; Amylose; Dextrin; Cellulose; beta-D-Glucoside; 1,3-beta-D-Glucan; Cyclomaltodextrin; alpha,alpha-Trehalose; alpha-D-Glucose 1,6-bisphosphate; Levanbiose; Cellodextrin; Maltodextrin; Sucrose 6'-phosphate; Maltose 6'-phosphate; (2,1-beta-D-Fructosyl)n; 6-Phospho-beta-D-glucosyl-(1,4)-D-glucose; 3-Ketosucrose; Levan; 1-alpha-D-[(1->4)-alpha-D-Glucosyl](n-1)-alpha-D-glucopyranoside; Sucrose 6-phosphate; alpha-Maltose 1-phosphate

## Related pathways
- Glycolysis / Gluconeogenesis; Amino sugar and nucleotide sugar metabolism
